Regulon: F511_12351 targets
Species: Dorcoceras hygrometricum
Database: PlantRegMap
Method: promoter motif matches that lie in conserved elements or pass the FunTFBS conservation filter

Targets with a functional binding site (FunTFBS) (1):
F511_32698

Targets with a motif in a conserved element (31):
F511_02366, F511_02617, F511_03140, F511_03623, F511_04871, F511_05389, F511_07424, F511_07599, F511_09181, F511_09193, F511_10729, F511_11014, F511_11462, F511_13265, F511_15681, F511_20664, F511_20918, F511_21939, F511_22938, F511_23324, F511_24127, F511_27696, F511_28503, F511_31412, F511_31471,
F511_32751, F511_33296, F511_33663, F511_34626, F511_37872, F511_39304
